Organism: Marchantia polymorpha
Source: MapMan bin assignment (PLAZA 5.0)

Genes assigned to this bin (1):
- Mapoly0082s0036

MapMan bin: Coenzyme metabolism > tetrahydrofolate metabolism > dihydrofolate reductase
Identifier: 7.5.5
Parent bin: Coenzyme metabolism > tetrahydrofolate metabolism
